MapMan bin: RNA biosynthesis > transcriptional regulation > transcriptional repression > PPD-KIX repressor complex
Species: Ceratophyllum demersum
Database: MapMan bin assignment (PLAZA 5.0)
Identifier: 15.5.51.7
Parent bin: RNA biosynthesis > transcriptional regulation > transcriptional repression
Child terms with annotated genes: RNA biosynthesis > transcriptional regulation > transcriptional repression > PPD-KIX repressor complex > component PEAPOD (2); RNA biosynthesis > transcriptional regulation > transcriptional repression > PPD-KIX repressor complex > component KIX (4)

RNA biosynthesis > transcriptional regulation > transcriptional repression > PPD-KIX repressor complex > component PEAPOD (2):
- CDE10G0709
- CDE10G0665

RNA biosynthesis > transcriptional regulation > transcriptional repression > PPD-KIX repressor complex > component KIX (4):
- CDE04G0072
- CDE04G2115
- CDE02G2480
- CDE07G0745
